RNA processing > RNA modification > thiolation > CTU1-URM1 pathway
Dioscorea dumetorum, MapMan bin assignment (PLAZA 5.0)

Identifier: 16.5.5.1
Parent bin: RNA processing > RNA modification > thiolation
Child terms with annotated genes: RNA processing > RNA modification > thiolation > CTU1-URM1 pathway > mercaptopyruvate sulfurtransferase (MST/RDH) (3); RNA processing > RNA modification > thiolation > CTU1-URM1 pathway > sulfur carrier protein (URM1) (2); RNA processing > RNA modification > thiolation > CTU1-URM1 pathway > adenylyltransferase (CNX5) (2); RNA processing > RNA modification > thiolation > CTU1-URM1 pathway > CTU1-CTU2 tRNA thiouridylase complex (4)

RNA processing > RNA modification > thiolation > CTU1-URM1 pathway > mercaptopyruvate sulfurtransferase (MST/RDH) (3):
- DDU272G0213
- DDU305G0023
- DDU597G0002

RNA processing > RNA modification > thiolation > CTU1-URM1 pathway > sulfur carrier protein (URM1) (2):
- DDU412G0010
- DDU440G0107

RNA processing > RNA modification > thiolation > CTU1-URM1 pathway > adenylyltransferase (CNX5) (2):
DDU359G0007 DDU613G0277

RNA processing > RNA modification > thiolation > CTU1-URM1 pathway > CTU1-CTU2 tRNA thiouridylase complex (4):
DDU029G0001 DDU095G0018 DDU565G0038 DDU721G0002
